Fatty acid biosynthesis in Oceanobacillus piezotolerans

Class: Lipid metabolism. Proteins placed by automatic annotation (unreviewed entries).

Member: beta-ketoacyl-[acyl-carrier-protein] synthase III (EC 2.3.1.180); branched-chain beta-ketoacyl-[acyl-carrier-protein] synthase (EC 2.3.1.300). Genes: fabH (D8M04_09305, A0A498D888)
  malonyl-[ACP] + acetyl-CoA + H(+) = 3-oxobutanoyl-[ACP] + CO2 + CoA [RHEA:12080]
  2-methylpropanoyl-CoA + malonyl-[ACP] + H(+) = 4-methyl-3-oxopentanoyl-[ACP] + CO2 + CoA [RHEA:42268]
  butanoyl-CoA + malonyl-[ACP] + H(+) = 3-oxohexanoyl-[ACP] + CO2 + CoA [RHEA:42248]
  3-methylbutanoyl-CoA + malonyl-[ACP] + H(+) = 5-methyl-3-oxohexanoyl-[ACP] + CO2 + CoA [RHEA:42272]
  hexanoyl-CoA + malonyl-[ACP] + H(+) = 3-oxooctanoyl-[ACP] + CO2 + CoA [RHEA:42256]
  propanoyl-CoA + malonyl-[ACP] + H(+) = 3-oxopentanoyl-[ACP] + CO2 + CoA [RHEA:42244]
  (2S)-2-methylbutanoyl-CoA + malonyl-[ACP] + H(+) = (4S)-4-methyl-3-oxohexanoyl-[ACP] + CO2 + CoA [RHEA:42276]
  pentanoyl-CoA + malonyl-[ACP] + H(+) = 3-oxoheptanoyl-[ACP] + CO2 + CoA [RHEA:42252]
  heptanoyl-CoA + malonyl-[ACP] + H(+) = 3-oxononanoyl-[ACP] + CO2 + CoA [RHEA:42260]
Member: 3-oxoacyl-[acyl-carrier-protein] reductase (EC 1.1.1.100). Genes: fabG (D8M04_05140, A0A498DA33), fabG (D8M04_10540, A0A498DE82), fabG (D8M04_05120, A0A498DGQ1)
  a (3R)-hydroxyacyl-[ACP] + NADP(+) = a 3-oxoacyl-[ACP] + NADPH + H(+) [RHEA:17397]
Member: beta-ketoacyl-[acyl-carrier-protein] synthase I (EC 2.3.1.41); beta-ketoacyl-[acyl-carrier-protein] synthase II (EC 2.3.1.179). Genes: fabF (D8M04_09310, A0A498D5S1), fabF (D8M04_14175, A0A498DFB0)
  a fatty acyl-[ACP] + malonyl-[ACP] + H(+) = a 3-oxoacyl-[ACP] + holo-[ACP] + CO2 [RHEA:22836]
  (9Z)-hexadecenoyl-[ACP] + malonyl-[ACP] + H(+) = 3-oxo-(11Z)-octadecenoyl-[ACP] + holo-[ACP] + CO2 [RHEA:55040]
Other members. Genes: D8M04_12735 (A0A498D4G8), accB (D8M04_02225, A0A498DAH4), acpP (D8M04_10545, A0A498DIF9)
